MapMan bin: Cellular respiration > tricarboxylic acid cycle > succinyl-CoA ligase heterodimer
Species: Miscanthus sinensis
Database: MapMan bin assignment (PLAZA 5.0)
Identifier: 2.3.5
Parent bin: Cellular respiration > tricarboxylic acid cycle
Child terms with annotated genes: Cellular respiration > tricarboxylic acid cycle > succinyl-CoA ligase heterodimer > subunit alpha (2); Cellular respiration > tricarboxylic acid cycle > succinyl-CoA ligase heterodimer > subunit beta (2)

Cellular respiration > tricarboxylic acid cycle > succinyl-CoA ligase heterodimer > subunit alpha (2):
Misin03G314200, Misin04G332500

Cellular respiration > tricarboxylic acid cycle > succinyl-CoA ligase heterodimer > subunit beta (2):
- Misin07G410400
- Misin08G204900
